AMP biosynthesis via de novo pathway in Bacteroides ovatus

Class: Purine metabolism. Proteins placed by automatic annotation (unreviewed entries).

Sub-pathway: AMP from IMP
Step 1 of 2: adenylosuccinate synthase (EC 6.3.4.4). Genes: purA (F3D66_29075, A0A5M5DNI1)
  IMP + L-aspartate + GTP = N(6)-(1,2-dicarboxyethyl)-AMP + GDP + phosphate + 2 H(+) [RHEA:15753]
Step 2 of 2: adenylosuccinate lyase (EC 4.3.2.2). Genes: purB (F3D66_25915, A0A5M5D1S4)
  (2S)-2-[5-amino-1-(5-phospho-beta-D-ribosyl)imidazole-4-carboxamido]succinate = 5-amino-1-(5-phospho-beta-D-ribosyl)imidazole-4-carboxamide + fumarate [RHEA:23920]
  N(6)-(1,2-dicarboxyethyl)-AMP = fumarate + AMP [RHEA:16853]
